Chlorella Ohadii GEM (fayazsoleymani/c_ohadii_GEM): export
Organism: Chlorella ohadii
41 reactions.
The model file names no subsystems; reactions are grouped by the subsystem or pathway that their identifiers have in BiGG, VMH, KEGG or MetaCyc, so a group may be only a fragment of its pathway.

Boundary reactions, extracellular, leaves the system: FA 16:0 chain; FA 16:1(7Z) chain; FA 16:1(3E) chain; FA 16:2(7Z,10Z) chain; FA 16:3(7Z,10Z,13Z) chain; FA 16:3(4Z,7Z,10Z) chain; FA 16:4(4Z,7Z,10Z,13Z) chain; FA 18:0 chain; FA 18:1(9Z) chain; FA 18:2(9Z,12Z) chain; FA 18:3(9Z,12Z,15Z) chain; FA 18:3(5Z,9Z,12Z) chain; FA 18:4(5Z,9Z,12Z,15Z) chain; fatty acid backbone; LPA backbone; PA backbone; PA backbone; PA backbone; PA backbone; DG backbone; DG backbone; DG backbone; DG backbone; MGDG backbone; MGDG C34 backbone; DGDG backbone; DGDG C34 backbone; CDP-DG backbone; PGP backbone; PG backbone; PG backbone; SQDG backbone; SQDG backbone; SQDG backbone; PI backbone; PE backbone; Lipid backbone; Lipid chain; Lipid; Starch.
Boundary reactions, cytoplasm, leaves the system: lutein.